Pathway: Alanine, aspartate and glutamate metabolism - Corynebacterium durum
KEGG pathway cdur00250
Organism: Corynebacterium durum (Prokaryotes > Bacteria > Actinomycetota > Corynebacterium)
The steps and any description are KEGG's general ones. This genome's genes are matched to them by orthology.
Class: Metabolism > Amino acid metabolism

Reactions:
Succinate semialdehyde => Succinate. Succinate semialdehyde + NAD+ + H2O <=> Succinate + NADH + H+ (R00713, EC 1.2.1.16). Catalysed by succinate-semialdehyde dehydrogenase / glutarate-semialdehyde dehydrogenase: gabD1 (CDUR_00315), gabD2 (CDUR_03885), gabD3 (CDUR_04660).
Succinate semialdehyde => Succinate. Succinate semialdehyde + NADP+ + H2O <=> Succinate + NADPH + H+ (R00714, EC 1.2.1.16, 1.2.1.79). Catalysed by succinate-semialdehyde dehydrogenase / glutarate-semialdehyde dehydrogenase: gabD1, gabD2, gabD3.
L-Glutamate <=> Ammonia + 2-Oxoglutarate. L-Glutamate + NADP+ + H2O <=> 2-Oxoglutarate + Ammonia + NADPH + H+ (R00248, EC 1.4.1.4). Catalysed by glutamate dehydrogenase (NADP+): gdhA (CDUR_08535).
L-Glutamate => L-Glutamine. ATP + L-Glutamate + Ammonia <=> ADP + Orthophosphate + L-Glutamine (R00253, EC 6.3.1.2). Catalysed by glutamine synthetase: glnA1 (CDUR_09340), glnA2 (CDUR_09465).
L-Glutamine => Ammonia + L-Glutamate. L-Glutamine + H2O <=> L-Glutamate + Ammonia (R00256, EC 3.5.1.2, 6.3.5.5). Catalysed by glutaminase: glsA2 (CDUR_09620); carbamoyl-phosphate synthase large subunit: carB (CDUR_07135); carbamoyl-phosphate synthase small subunit: carA (CDUR_07140); phosphoribosylformylglycinamidine synthase subunit PurQ / glutaminase: purQ (CDUR_11465).
L-Glutamine => Carbamoyl phosphate. 2 ATP + L-Glutamine + HCO3- + H2O <=> 2 ADP + Orthophosphate + L-Glutamate + Carbamoyl phosphate (R00575, EC 6.3.5.5). Catalysed by carbamoyl-phosphate synthase large subunit: carB; carbamoyl-phosphate synthase small subunit: carA.
L-Glutamine => D-Glucosamine 6-phosphate. L-Glutamine + D-Fructose 6-phosphate <=> L-Glutamate + D-Glucosamine 6-phosphate (R00768, EC 2.6.1.16). Catalysed by glutamine---fructose-6-phosphate transaminase (isomerizing): glmS (CDUR_05565).
L-Glutamine => 5-Phosphoribosylamine. 5-Phosphoribosylamine + Diphosphate + L-Glutamate <=> L-Glutamine + 5-Phospho-alpha-D-ribose 1-diphosphate + H2O (R01072, EC 2.4.2.14). Catalysed by amidophosphoribosyltransferase: purF (CDUR_11430).
(S)-1-Pyrroline-5-carboxylate <=> L-Glutamate. (S)-1-Pyrroline-5-carboxylate + NAD+ + 2 H2O <=> L-Glutamate + NADH + H+ (R00707, EC 1.2.1.88). Catalysed by RHH-type transcriptional regulator, proline utilization regulon repressor / proline dehydrogenase / delta 1-pyrroline-5-carboxylate dehydrogenase: rocA (CDUR_12325).
(S)-1-Pyrroline-5-carboxylate <=> L-Glutamate. (S)-1-Pyrroline-5-carboxylate + NADP+ + 2 H2O <=> L-Glutamate + NADPH + H+ (R00708, EC 1.2.1.88). Catalysed by RHH-type transcriptional regulator, proline utilization regulon repressor / proline dehydrogenase / delta 1-pyrroline-5-carboxylate dehydrogenase: rocA.
L-Alanine <=> Pyruvate. L-Alanine + 2-Oxoglutarate <=> Pyruvate + L-Glutamate (R00258, EC 2.6.1.2). Catalysed by alanine-synthesizing transaminase: alaA (CDUR_12390).
L-Asparagine => L-Aspartate. L-Asparagine + H2O <=> L-Aspartate + Ammonia (R00485, EC 3.5.1.1). Catalysed by L-asparaginase: ansA (CDUR_08920).
L-Aspartate => Fumarate. L-Aspartate <=> Fumarate + Ammonia (R00490, EC 4.3.1.1). Catalysed by aspartate ammonia-lyase: aspA (CDUR_06630).
L-Aspartate <=> L-Asparagine. ATP + L-Aspartate + L-Glutamine + H2O <=> AMP + Diphosphate + L-Asparagine + L-Glutamate (R00578, EC 6.3.5.4). Catalysed by asparagine synthase (glutamine-hydrolysing): asnB (CDUR_09230).
L-Aspartate => N6-(1,2-Dicarboxyethyl)-AMP. GTP + IMP + L-Aspartate <=> GDP + Orthophosphate + N6-(1,2-Dicarboxyethyl)-AMP (R01135, EC 6.3.4.4). Catalysed by adenylosuccinate synthase: purA (CDUR_12105).
N6-(1,2-Dicarboxyethyl)-AMP => Fumarate. N6-(1,2-Dicarboxyethyl)-AMP <=> Fumarate + AMP (R01083, EC 4.3.2.2). Catalysed by adenylosuccinate lyase: purB (CDUR_11615).
L-Aspartate => N-Carbamoyl-L-aspartate. Carbamoyl phosphate + L-Aspartate <=> Orthophosphate + N-Carbamoyl-L-aspartate (R01397, EC 2.1.3.2). Catalysed by aspartate carbamoyltransferase catalytic subunit: pyrB (CDUR_07150).
L-Aspartate => N-(L-Arginino)succinate. ATP + L-Citrulline + L-Aspartate <=> AMP + Diphosphate + N-(L-Arginino)succinate (R01954, EC 6.3.4.5). Catalysed by argininosuccinate synthase: argG (CDUR_06060).
N-(L-Arginino)succinate => Fumarate. N-(L-Arginino)succinate <=> Fumarate + L-Arginine (R01086, EC 4.3.2.1). Catalysed by argininosuccinate lyase: argH (CDUR_06065).

Compounds on the reference map, across all species:
Ammonia; Pyruvate; L-Glutamate; 2-Oxoglutarate; Oxaloacetate; L-Alanine; Succinate; L-Aspartate; L-Glutamine; Fumarate; L-Asparagine; Citrate; Carbamoyl phosphate; Succinate semialdehyde; 4-Aminobutanoate; D-Glucosamine 6-phosphate; D-Aspartate; N-Carbamoyl-L-aspartate; 2-Oxoglutaramate; N-Acetyl-L-aspartate; 2-Oxosuccinamate; 5-Phosphoribosylamine; N-(L-Arginino)succinate; N6-(1,2-Dicarboxyethyl)-AMP; (S)-1-Pyrroline-5-carboxylate; N-Acetylaspartylglutamate; beta-Citryl-L-glutamate; N-Acetylaspartylglutamylglutamate

Related pathways:
Glycolysis / Gluconeogenesis; Citrate cycle (TCA cycle); Arginine biosynthesis; Purine metabolism; Pyrimidine metabolism; Glycine, serine and threonine metabolism; Monobactam biosynthesis; Lysine biosynthesis; Arginine and proline metabolism; Histidine metabolism; Cyanoamino acid metabolism; D-Amino acid metabolism; Glutathione metabolism; Amino sugar and nucleotide sugar metabolism; Pyruvate metabolism; Glyoxylate and dicarboxylate metabolism; Butanoate metabolism; C5-Branched dibasic acid metabolism; Nicotinate and nicotinamide metabolism; Pantothenate and CoA biosynthesis; Porphyrin metabolism; Nitrogen metabolism
